A KEGG organism pathway
Organism: Edaphobacter sp. 12200R-103 (Prokaryotes > Bacteria > Acidobacteriota > Edaphobacter)
Derived from the reference map by orthology, which does not show that the pathway is active here.

[Reactions]
- L-Aspartate => 4-Phospho-L-aspartate. ATP + L-Aspartate <=> ADP + 4-Phospho-L-aspartate (R00480, EC 2.7.2.4). Catalysed by aspartate kinase: lysC (GWR55_10625).
- Sulfate => Adenylyl sulfate. ATP + Sulfate <=> Diphosphate + Adenylyl sulfate (R00529, EC 2.7.7.4). Catalysed by sulfate adenylyltransferase subunit 1: cysN (GWR55_09295); sulfate adenylyltransferase subunit 2: cysD (GWR55_09300).
- Pyruvate + L-Aspartate 4-semialdehyde => (2S,4S)-4-Hydroxy-2,3,4,5-tetrahydrodipicolinate. L-Aspartate 4-semialdehyde + Pyruvate <=> (2S,4S)-4-Hydroxy-2,3,4,5-tetrahydrodipicolinate + H2O (R10147, EC 4.3.3.7). Catalysed by 4-hydroxy-tetrahydrodipicolinate synthase: GWR55_04420, GWR55_10185, GWR55_10640.
- (2S,4S)-4-Hydroxy-2,3,4,5-tetrahydrodipicolinate => 2,3,4,5-Tetrahydrodipicolinate. 2,3,4,5-Tetrahydrodipicolinate + NAD+ + H2O <=> (2S,4S)-4-Hydroxy-2,3,4,5-tetrahydrodipicolinate + NADH + H+ (R04198, EC 1.17.1.8). Catalysed by 4-hydroxy-tetrahydrodipicolinate reductase: dapB (GWR55_10630).
- (2S,4S)-4-Hydroxy-2,3,4,5-tetrahydrodipicolinate => 2,3,4,5-Tetrahydrodipicolinate. 2,3,4,5-Tetrahydrodipicolinate + NADP+ + H2O <=> (2S,4S)-4-Hydroxy-2,3,4,5-tetrahydrodipicolinate + NADPH + H+ (R04199, EC 1.17.1.8). Catalysed by 4-hydroxy-tetrahydrodipicolinate reductase: dapB.

[Other genes on the map]
- GWR55_01640: segregation protein
- asd (GWR55_10620): aspartate-semialdehyde dehydrogenase [K00133; EC 1.2.1.11]

Name of this pathway: Monobactam biosynthesis - Edaphobacter sp. 12200R-103
KEGG pathway eda00261
Class: Metabolism > Biosynthesis of other secondary metabolites
